Sulfur metabolism in Aliivibrio sp.
Subsystem of Aliivibrio_sp__A24_bc68__testmultiplegenomes_RAST_fbamodel_SEED_model (TheMEMOLab/SalmonMicrobialGenomeAtlas_SMGA), a genome-scale metabolic model of Aliivibrio sp.. It holds 3 reactions and 7 genes.
The model file names no subsystems; reactions are grouped by the subsystem or pathway that their identifiers have in BiGG, VMH, KEGG or MetaCyc, so a group may be only a fragment of its pathway.

1. thiosulfate:cyanide sulfurtranserase, EC 2.8.1.1
   HCN + H2S2O3 <-> H+ + Sulfite + Thiocyanate  (cytosol_0)
   Genes: Aliivibrio_sp._A24_bc68__testmultiplegenomes.RAST.CDS.179

2. hydrogen-sulfide:NADP+ oxidoreductase, EC 1.8.1.2, 1.8.2.2
   3 NADPH + 3 H+ + Sulfite -> 3 H2O + 3 NADP + H2S  (cytosol_0)
   Genes: Aliivibrio_sp._A24_bc68__testmultiplegenomes.RAST.CDS.2572 and (Aliivibrio_sp._A24_bc68__testmultiplegenomes.RAST.CDS.2570 or Aliivibrio_sp._A24_bc68__testmultiplegenomes.RAST.CDS.2571)

3. adenosine 3 5 bisphosphate sulfite oxidized thioredoxin oxidoreductase 3 phosphoadenosine 5 phosphosulfate forming, EC 1.8.4.8
   3-phosphoadenylylsulfate + trdrd -> Adenosine 3-5-bisphosphate + H+ + Sulfite + trdox  (cytosol_0)
   Genes: Aliivibrio_sp._A24_bc68__testmultiplegenomes.RAST.CDS.2569 or (Aliivibrio_sp._A24_bc68__testmultiplegenomes.RAST.CDS.4 or Aliivibrio_sp._A24_bc68__testmultiplegenomes.RAST.CDS.3547)